Organism: Veillonella denticariosi JCM 15641. Proteins placed by automatic annotation (unreviewed entries).

Sub-pathway: alpha-ribazole from 5,6-dimethylbenzimidazole
Step 1 of 2: nicotinate-nucleotide--dimethylbenzimidazole phosphoribosyltransferase (EC 2.4.2.21). Genes: cobT (VEHSUH05_02785, A0A2S7Z9P4), VEHSUH05_02780 (A0A2S7Z9X1), VEHSUH05_03605 (A0A2S7ZA68)
  5,6-dimethylbenzimidazole + nicotinate beta-D-ribonucleotide = alpha-ribazole 5'-phosphate + nicotinate + H(+) [RHEA:11196]

Pathway: alpha-ribazole biosynthesis (nucleoside biosynthesis) in Veillonella denticariosi JCM 15641.
